MapMan bin: Nucleotide metabolism > deoxynucleotides > salvage pathway > thymidylate kinase
Species: Sequoiadendron giganteum
Database: MapMan bin assignment (PLAZA 5.0)
Identifier: 6.3.2.3
Parent bin: Nucleotide metabolism > deoxynucleotides > salvage pathway

Genes assigned to this bin (1):
- SEGI_21909
